# Phytohormone action > auxin > perception and signal transduction > transcriptional repressor (IAA/AUX)

Organism: Cucumis sativus L.
Source: MapMan bin assignment (PLAZA 5.0)

Genes assigned to this bin (29):
CsaV3_5G034610 CsaV3_2G013210 CsaV3_7G027600 CsaV3_1G021860 CsaV3_2G004120 CsaV3_2G008380 CsaV3_2G004130 CsaV3_6G044680 CsaV3_1G026650 CsaV3_3G023550 CsaV3_7G033480 CsaV3_1G045520 CsaV3_1G030930 CsaV3_2G032150 CsaV3_2G012400 CsaV3_3G028380 CsaV3_7G027610 CsaV3_2G030510 CsaV3_2G013720 CsaV3_7G032960 CsaV3_3G026270 CsaV3_3G011620 CsaV3_3G012660 CsaV3_2G013230 CsaV3_3G048460
CsaV3_3G012650 CsaV3_3G046370 CsaV3_5G004700 CsaV3_3G026280

Identifier: 11.2.2.2
Parent bin: Phytohormone action > auxin > perception and signal transduction
